Organism: Klebsiella terrigena. Proteins placed by automatic annotation (unreviewed entries).

Sub-pathway: sn-glycerol 3-phosphate from glycerol
Step 1 of 1: glycerol kinase (EC 2.7.1.30). Genes: glpK_1 (NCTC9997_00404, A0A1V2BNS8)
  glycerol + ATP = sn-glycerol 3-phosphate + ADP + H(+) [RHEA:21644]

Sub-pathway: glycerone phosphate from sn-glycerol 3-phosphate (anaerobic route)
Step 1 of 1: glycerol-3-phosphate dehydrogenase (EC 1.1.5.3). Genes: glpA (NCTC9997_01984, A0A7Z8Z8U4), glpB (NCTC9997_01983, A0A7Z9CRS9)
  a quinone + sn-glycerol 3-phosphate = dihydroxyacetone phosphate + a quinol [RHEA:18977]

Pathway: glycerol degradation via glycerol kinase pathway (polyol metabolism) in Klebsiella terrigena.
